Organism: Xenorhabdus bovienii str. kraussei Quebec. Proteins placed by automatic annotation (unreviewed entries).

Sub-pathway: 4-amino-4-deoxy-alpha-L-arabinose undecaprenyl phosphate from UDP-4-deoxy-4-formamido-beta-L-arabinose and undecaprenyl phosphate
Step 1 of 2: undecaprenyl-phosphate 4-deoxy-4-formamido-L-arabinose transferase (EC 2.4.2.53). Genes: pbgP (XBKQ1_1580050, A0A077PCP2)
  UDP-4-deoxy-4-formamido-beta-L-arabinose + di-trans,octa-cis-undecaprenyl phosphate = 4-deoxy-4-formamido-alpha-L-arabinopyranosyl di-trans,octa-cis-undecaprenyl phosphate + UDP [RHEA:27722]
Step 2 of 2: 4-deoxy-4-formamido-L-arabinose-phosphoundecaprenol deformylase (EC 3.5.1.n3). Genes: pbgP (XBKQ1_1580052, A0A077P320)
  4-deoxy-4-formamido-alpha-L-arabinopyranosyl di-trans,octa-cis-undecaprenyl phosphate + H2O = 4-amino-4-deoxy-alpha-L-arabinopyranosyl di-trans,octa-cis-undecaprenyl phosphate + formate [RHEA:27734]

Pathway: 4-amino-4-deoxy-alpha-L-arabinose undecaprenyl phosphate biosynthesis (glycolipid biosynthesis) in Xenorhabdus bovienii str. kraussei Quebec.
